One subsystem of EMBL GEMs Sphingorhabdus marina DSM 22363, a genome-scale metabolic model of Sphingorhabdus marina DSM 22363: 27 reactions and 14 genes.
The model file names no subsystems; reactions are grouped by the subsystem or pathway that their identifiers have in BiGG, VMH, KEGG or MetaCyc, so a group may be only a fragment of its pathway.

reaction | equation | compartment | EC | gene rule | PMID
Acetaldehyde reversible transport | Acetaldehyde [extracellular space] <-> Acetaldehyde [cytosol] | several | - | none (spontaneous) | -
2 oxoglutarate reversible transport via symport | 2-Oxoglutarate [extracellular space] + H+ [extracellular space] <-> 2-Oxoglutarate [cytosol] + H+ [cytosol] | several | - | WP_074205496.1 | -
L alanine reversible transport via proton symport | L-Alanine [extracellular space] + H+ [extracellular space] <-> L-Alanine [cytosol] + H+ [cytosol] | several | - | WP_084192600.1 | -
Alanine-Sodium symporter | L-Alanine [extracellular space] + Sodium [extracellular space] -> L-Alanine [cytosol] + Sodium [cytosol] | several | - | WP_084192600.1 | -
Choline transport via proton symport | Choline [extracellular space] + H+ [extracellular space] <-> Choline [cytosol] + H+ [cytosol] | several | - | - | -
CO2 transporter via diffusion | CO2 [extracellular space] <-> CO2 [cytosol] | several | - | none (spontaneous) | -
Deoxyadenosine transport in via proton symport | Deoxyadenosine [extracellular space] + H+ [extracellular space] -> Deoxyadenosine [cytosol] + H+ [cytosol] | several | - | WP_074203439.1 | -
Deoxycytidine transport in via proton symport | Deoxycytidine [extracellular space] + H+ [extracellular space] -> Deoxycytidine [cytosol] + H+ [cytosol] | several | - | WP_074203439.1 | -
Deoxyuridine transport in via proton symport | Deoxyuridine [extracellular space] + H+ [extracellular space] -> Deoxyuridine [cytosol] + H+ [cytosol] | several | - | WP_074203439.1 | -
Ethanolamine transport via diffusion  extracellular | Ethanolamine [extracellular space] <-> Ethanolamine [cytosol] | several | - | - | -
Glycine reversible transport via proton symport | Glycine [extracellular space] + H+ [extracellular space] <-> Glycine [cytosol] + H+ [cytosol] | several | - | WP_084192600.1 | -
H2O transport via diffusion | H2O [extracellular space] <-> H2O [cytosol] | several | - | WP_074204895.1 (can also be spontaneous) | -
H2St | Hydrogen sulfide [extracellular space] <-> Hydrogen sulfide [cytosol] | several | - | none (spontaneous) | -
Potassium reversible transport  via proton symport | H+ [extracellular space] + Potassium [extracellular space] -> H+ [cytosol] + Potassium [cytosol] | several | - | WP_074204440.1 | -
Lactose transport via proton symport | H+ [extracellular space] + Lactose [extracellular space] <-> H+ [cytosol] + Lactose [cytosol] | several | - | - | -
Melibiose transport in via symport | H+ [extracellular space] + Melibiose [extracellular space] -> H+ [cytosol] + Melibiose [cytosol] | several | - | WP_074204326.1 | -
Sodium proton antiporter  HNA is 11 | Sodium [cytosol] + H+ [extracellular space] -> H+ [cytosol] + Sodium [extracellular space] | several | - | WP_074203647.1 | -
Ammonia reversible transport | Ammonium [extracellular space] <-> Ammonium [cytosol] | several | - | WP_074206047.1 or WP_074206358.1 (can also be spontaneous) | -
O2 transport  diffusion | O2 [extracellular space] <-> O2 [cytosol] | several | - | none (spontaneous) | -
Pantothenate sodium symporter | Sodium [extracellular space] + (R)-Pantothenate [extracellular space] <-> Sodium [cytosol] + (R)-Pantothenate [cytosol] | several | - | - | -
L proline reversible transport via proton symport | H+ [extracellular space] + L-Proline [extracellular space] <-> H+ [cytosol] + L-Proline [cytosol] | several | - | WP_074204412.1 or WP_074205496.1 or WP_074205534.1 | -
Na+/Proline-L symporter | Sodium [extracellular space] + L-Proline [extracellular space] -> Sodium [cytosol] + L-Proline [cytosol] | several | - | WP_074204412.1 or WP_074205534.1 | -
Pyridoxine transport via diffusion | Pyridoxine [extracellular space] <-> Pyridoxine [cytosol] | several | - | - | -
SO4t4 2 | 2 Sodium [extracellular space] + Sulfate [extracellular space] -> 2 Sodium [cytosol] + Sulfate [cytosol] | several | - | WP_074203469.1 | -
Spermidine transport out via proton antiport | Spermidine [cytosol] + H+ [extracellular space] -> H+ [cytosol] + Spermidine [extracellular space] | several | - | WP_084192399.1 | -
Succinate transport via proton symport | H+ [extracellular space] + Succinate [extracellular space] <-> H+ [cytosol] + Succinate [cytosol] | several | - | WP_074203468.1 | -
Uridine transport in via proton symport | H+ [extracellular space] + Uridine [extracellular space] -> H+ [cytosol] + Uridine [cytosol] | several | - | WP_074203439.1 | -

Subsystem: Transport, extracellular